Organism: Mus musculus (translated from human by orthology)

Regulation collected from pathway and interaction resources:
Hif1a (Hypoxia-inducible factor 1-alpha) regulates transcription of [this gene product] [HTRIdb; PMID 19828020]

Target: Adss1
Identifier: P28650
Protein name: Adenylosuccinate synthetase isozyme 1